TRNA-queuosine biosynthesis in Rasiella rasia

Class: tRNA modification. Proteins placed by automatic annotation (unreviewed entries).

Member: tRNA-guanosine(34) preQ1 transglycosylase (EC 2.4.2.29). Genes: tgt (G5B37_14155, A0A6G6GSH5)
  7-aminomethyl-7-carbaguanine + guanosine(34) in tRNA = 7-aminomethyl-7-carbaguanosine(34) in tRNA + guanine [RHEA:24104]
Member: S-adenosylmethionine:tRNA ribosyltransferase-isomerase (EC 2.4.99.17). Genes: queA (G5B37_12610, A0A6G6GR71)
  7-aminomethyl-7-carbaguanosine(34) in tRNA + S-adenosyl-L-methionine = epoxyqueuosine(34) in tRNA + adenine + L-methionine + 2 H(+) [RHEA:32155]
Member: epoxyqueuosine reductase (EC 1.17.99.6). Genes: queG (G5B37_11385, A0A6G6GR03)
  epoxyqueuosine(34) in tRNA + AH2 = queuosine(34) in tRNA + A + H2O [RHEA:32159]
